MapMan bin: Cell cycle organisation > DNA replication > elongation > single-stranded-DNA binding RPA complex > component RPA2
Species: Brassica oleracea
Database: MapMan bin assignment (PLAZA 5.0)
Identifier: 13.2.3.5.2
Parent bin: Cell cycle organisation > DNA replication > elongation > single-stranded-DNA binding RPA complex

Genes assigned to this bin (2):
- BolC1t05863H
- BolC4t26964H
